A KEGG organism pathway
Organism: Microcystis ichthyoblabe (Prokaryotes > Bacteria > Cyanobacteriota > Microcystis)
Projected from a reference pathway through KEGG orthologs, so not all of it need apply to this organism.
Only part of this genome's gene assignments is listed here.

Reaction sequence 1
1) Oxaloacetate => Phosphoenolpyruvate. ATP + Oxaloacetate <=> ADP + Phosphoenolpyruvate + CO2 (R00341, EC 4.1.1.49). Catalysed by phosphoenolpyruvate carboxykinase (ATP): pckA (ACQY1Y_07540).
2) Phosphoenolpyruvate <=> 2-Phospho-D-glycerate. 2-Phospho-D-glycerate <=> Phosphoenolpyruvate + H2O (R00658, EC 4.2.1.11). Catalysed by enolase 1/2/3: eno (ACQY1Y_20520).
3) 2-Phospho-D-glycerate <=> 3-Phospho-D-glycerate (R01518, EC 5.4.2.12). Catalysed by 2,3-bisphosphoglycerate-independent phosphoglycerate mutase: gpmI (ACQY1Y_19795).
4) 3-Phospho-D-glycerate <=> 3-Phospho-D-glyceroyl phosphate. ATP + 3-Phospho-D-glycerate <=> ADP + 3-Phospho-D-glyceroyl phosphate (R01512, EC 2.7.2.3). Catalysed by phosphoglycerate kinase: ACQY1Y_01870.
5) 3-Phospho-D-glyceroyl phosphate <=> D-Glyceraldehyde 3-phosphate. D-Glyceraldehyde 3-phosphate + Orthophosphate + NAD+ <=> 3-Phospho-D-glyceroyl phosphate + NADH + H+ (R01061, EC 1.2.1.12, 1.2.1.59). Catalysed by glyceraldehyde 3-phosphate dehydrogenase (phosphorylating): gap (ACQY1Y_08745); glyceraldehyde-3-phosphate dehydrogenase (NAD(P)+) (phosphorylating): ACQY1Y_11740. Alternatively: D-Glyceraldehyde 3-phosphate + Orthophosphate + NADP+ <=> 3-Phospho-D-glyceroyl phosphate + NADPH + H+ (R01063, EC 1.2.1.59). Catalysed by glyceraldehyde-3-phosphate dehydrogenase (NAD(P)+) (phosphorylating): ACQY1Y_11740.
6) D-Glyceraldehyde 3-phosphate <=> Glycerone phosphate (R01015, EC 5.3.1.1). Catalysed by triosephosphate isomerase (TIM): tpiA (ACQY1Y_11890).
7) Glycerone phosphate + D-Glyceraldehyde 3-phosphate <=> D-Fructose 1,6-bisphosphate. D-Fructose 1,6-bisphosphate <=> Glycerone phosphate + D-Glyceraldehyde 3-phosphate (R01068, EC 4.1.2.13). Catalysed by fructose-bisphosphate aldolase, class II: fba (ACQY1Y_18410).
8) D-Fructose 1,6-bisphosphate => D-Fructose 6-phosphate. D-Fructose 1,6-bisphosphate + H2O <=> D-Fructose 6-phosphate + Orthophosphate (R00762, EC 3.1.3.11). Catalysed by fructose-1,6-bisphosphatase I: fbp (ACQY1Y_14395); fructose-1,6-bisphosphatase II / sedoheptulose-1,7-bisphosphatase: glpX (ACQY1Y_09430).

Reaction sequence 2 (genes listed for only part of it)
1) Pyruvate + Thiamin diphosphate => 2-(alpha-Hydroxyethyl)thiamine diphosphate. Pyruvate + Thiamin diphosphate <=> 2-(alpha-Hydroxyethyl)thiamine diphosphate + CO2 (R00014, EC 1.2.4.1). Catalysed by pyruvate dehydrogenase E1 component subunit alpha: pdhA (ACQY1Y_12280).
2) 2-(alpha-Hydroxyethyl)thiamine diphosphate + Enzyme N6-(lipoyl)lysine <=> [Dihydrolipoyllysine-residue acetyltransferase] S-acetyldihydrolipoyllysine + Thiamin diphosphate (R03270, EC 1.2.4.1). Catalysed by pyruvate dehydrogenase E1 component subunit alpha: pdhA.
3) [Dihydrolipoyllysine-residue acetyltransferase] S-acetyldihydrolipoyllysine <=> Acetyl-CoA + Enzyme N6-(dihydrolipoyl)lysine. Reaction R02569.
- Alternative to steps 1-3: Pyruvate => Acetyl-CoA. Pyruvate + CoA + NAD+ <=> Acetyl-CoA + CO2 + NADH + H+ (R00209, EC 1.2.1.104). Catalysed by pyruvate dehydrogenase E1 component subunit alpha: pdhA; dihydrolipoyl dehydrogenase: lpdA (ACQY1Y_12635). Alternatively: 2 Reduced ferredoxin + Acetyl-CoA + CO2 + 2 H+ <=> 2 Oxidized ferredoxin + Pyruvate + CoA (R01196, EC 1.2.7.1). Catalysed by pyruvate-ferredoxin/flavodoxin oxidoreductase: nifJ (ACQY1Y_02900). Alternatively: Pyruvate + CoA + Oxidized flavodoxin <=> Acetyl-CoA + CO2 + Reduced flavodoxin (R10866, EC 1.2.8.1). Catalysed by pyruvate-ferredoxin/flavodoxin oxidoreductase: nifJ.
4) Enzyme N6-(dihydrolipoyl)lysine <=> Enzyme N6-(lipoyl)lysine. Enzyme N6-(dihydrolipoyl)lysine + NAD+ <=> Enzyme N6-(lipoyl)lysine + NADH + H+ (R07618, EC 1.8.1.4). Catalysed by dihydrolipoyl dehydrogenase: lpdA.

Further reactions
- alpha-D-Glucose => alpha-D-Glucose 6-phosphate. ATP + alpha-D-Glucose <=> ADP + alpha-D-Glucose 6-phosphate (R01786, EC 2.7.1.2). Catalysed by glucokinase: glk (ACQY1Y_15995).
- beta-D-Glucose => beta-D-Glucose 6-phosphate. ATP + beta-D-Glucose <=> ADP + beta-D-Glucose 6-phosphate (R01600, EC 2.7.1.2). Catalysed by glucokinase: glk.
- Acetate => Acetyl-CoA. ATP + Acetate + CoA <=> AMP + Diphosphate + Acetyl-CoA (R00235, EC 6.2.1.1). Catalysed by acetyl-CoA synthetase: acs (ACQY1Y_07275).
- Ethanol <=> Acetaldehyde. Ethanol + NADP+ <=> Acetaldehyde + NADPH + H+ (R00746, EC 1.1.1.2). Catalysed by alcohol/geraniol dehydrogenase (NADP+): ahr (ACQY1Y_23400).
- Ethanol <=> Acetaldehyde. Ethanol + NAD+ <=> Acetaldehyde + NADH + H+ (R00754, EC 1.1.1.1). Catalysed by S-(hydroxymethyl)glutathione dehydrogenase / alcohol dehydrogenase: ACQY1Y_02240; acetaldehyde dehydrogenase / alcohol dehydrogenase: adhE (ACQY1Y_21140).

This pathway is Glycolysis / Gluconeogenesis - Microcystis ichthyoblabe.
KEGG pathway micd00010
Class: Metabolism > Carbohydrate metabolism

Modules complete in this genome
- Glycolysis, core module involving three-carbon compounds (M00002)
- Gluconeogenesis, oxaloacetate => fructose-6P (M00003)
- Glycolysis (Embden-Meyerhof pathway), glucose => pyruvate (M00001)
- Pyruvate oxidation, pyruvate => acetyl-CoA (M00307)
